A KEGG organism pathway
Organism: Capnocytophaga gingivalis (Prokaryotes > Bacteria > Bacteroidota > Capnocytophaga)
Projected from a reference pathway through KEGG orthologs, so not all of it need apply to this organism.

Reactions:
Succinate + Quinone => Fumarate + Hydroquinone. Quinone + Succinate <=> Hydroquinone + Fumarate (R02164, EC 1.3.5.1). Catalysed by succinate dehydrogenase flavoprotein subunit: sdhA (CGC50_08400); succinate dehydrogenase iron-sulfur subunit: CGC50_08395; succinate dehydrogenase cytochrome b subunit: CGC50_08405.

Other genes on the map:
CGC50_11455: FAD-dependent oxidoreductase [K03885; EC 1.6.5.9]
CGC50_12020: cytochrome C oxidase Cbb3 [K15862; EC 7.1.1.9]
CGC50_12015: CcoQ/FixQ family Cbb3-type cytochrome c oxidase assembly chaperone [K00407]
CGC50_12010: cytochrome C oxidase subunit III [K00406]
CGC50_04230: F0F1 ATP synthase subunit alpha [K02111; EC 7.1.2.2, 7.2.2.1]
CGC50_02455: ATP synthase subunit beta [K02112; EC 7.1.2.2, 7.2.2.1]
atpG (CGC50_05755): ATP synthase F1 subunit gamma [K02115]
atpH (CGC50_07865): ATP synthase F1 subunit delta [K02113]
CGC50_02460: hypothetical protein [K02114]
atpB (CGC50_07850): ATP synthase F0 subunit A [K02108]
atpF (CGC50_07860): ATP synthase F0 subunit B [K02109]
atpE (CGC50_07855): ATP synthase F0 subunit C [K02110]
CGC50_04595: inorganic pyrophosphatase [K01507; EC 3.6.1.1]
ppk1 (CGC50_01460): polyphosphate kinase 1 [K00937; EC 2.7.4.1]

This pathway is Oxidative phosphorylation - Capnocytophaga gingivalis.
KEGG pathway cgh00190
Class: Metabolism > Energy metabolism

Modules complete in this genome:
Cytochrome c oxidase, cbb3-type (M00156)
F-type ATPase, prokaryotes and chloroplasts (M00157)
